A KEGG organism pathway
Organism: Roseobacter litoralis (Prokaryotes > Bacteria > Alphaproteobacteria > Roseobacter)
The steps and any description are KEGG's general ones. This genome's genes are matched to them by orthology.

[Reactions]
- Chloroacetaldehyde => Chloroacetic acid. Chloroacetaldehyde + NAD+ + H2O <=> Chloroacetic acid + NADH + H+ (R05286, EC 1.2.1.3). Catalysed by aldehyde dehydrogenase (NAD+): RLO149_c039070, RLO149_c038790.
- Chloroacetic acid => Glycolate. Chloroacetic acid + H2O <=> Glycolate + Hydrochloric acid (R05287, EC 3.8.1.2, 3.8.1.3). Catalysed by 2-haloacid dehalogenase: RLO149_c005040, RLO149_c042630; haloacetate dehalogenase: dehH (RLO149_c016110).
- trans-3-Chloro-2-propene-1-ol => trans-3-Chloroallyl aldehyde. trans-3-Chloro-2-propene-1-ol + NAD+ <=> trans-3-Chloroallyl aldehyde + NADH + H+ (R05233, EC 1.1.1.1). Catalysed by S-(hydroxymethyl)glutathione dehydrogenase / alcohol dehydrogenase: flhA2 (RLO149_c037730), flhA1 (RLO149_c006390), RLO149_c004970.
- trans-3-Chloroallyl aldehyde => trans-3-Chloroacrylic acid. trans-3-Chloroallyl aldehyde + H2O <=> trans-3-Chloroacrylic acid + 2 H+ (R05237, EC 1.2.1.3). Catalysed by aldehyde dehydrogenase (NAD+): RLO149_c039070, RLO149_c038790.
- cis-3-Chloro-2-propene-1-ol => cis-3-Chloroallyl aldehyde. cis-3-Chloro-2-propene-1-ol + NAD+ <=> cis-3-Chloroallyl aldehyde + NADH + H+ (R05234, EC 1.1.1.1). Catalysed by S-(hydroxymethyl)glutathione dehydrogenase / alcohol dehydrogenase: flhA2, flhA1, RLO149_c004970.
- cis-3-Chloroallyl aldehyde => cis-3-Chloroacrylic acid. cis-3-Chloroallyl aldehyde + H2O <=> cis-3-Chloroacrylic acid + 2 H+ (R05238, EC 1.2.1.3). Catalysed by aldehyde dehydrogenase (NAD+): RLO149_c039070, RLO149_c038790.

The pathway described above: Chloroalkane and chloroalkene degradation - Roseobacter litoralis
KEGG pathway rli00625
Class: Metabolism > Xenobiotics biodegradation and metabolism
